MapMan bin: Solute transport > primary active transport > ABC superfamily > ABC1 family > subfamily ABCC transporter
Species: Gossypium hirsutum
Database: MapMan bin assignment (PLAZA 5.0)
Identifier: 24.1.3.1.2
Parent bin: Solute transport > primary active transport > ABC superfamily > ABC1 family

Genes assigned to this bin (47):
- Gohir.A02G102900
- Gohir.A03G129500
- Gohir.A04G138400
- Gohir.A05G119000
- Gohir.A07G153100
- Gohir.A08G101300
- Gohir.A10G061375
- Gohir.A10G061400
- Gohir.A10G061600
- Gohir.A11G013600
- Gohir.A11G114800
- Gohir.A11G134000
- Gohir.A11G276950
- Gohir.A11G277000
- Gohir.A11G277100
- Gohir.A12G045600
- Gohir.A12G045700
- Gohir.A12G045800
- Gohir.A12G046000
- Gohir.A12G056000
- Gohir.A12G131000
- Gohir.A12G255100
- Gohir.D02G153200
- Gohir.D03G081100
- Gohir.D04G181300
- Gohir.D05G120000
- Gohir.D07G159300
- Gohir.D08G084800
- Gohir.D10G062600
- Gohir.D10G062700
- Gohir.D10G254700
- Gohir.D11G013800
- Gohir.D11G119900
- Gohir.D11G140100
- Gohir.D11G284000
- Gohir.D11G287100
- Gohir.D11G287200
- Gohir.D11G287300
- Gohir.D11G287500
- Gohir.D12G044800
- Gohir.D12G044900
- Gohir.D12G045000
- Gohir.D12G045100
- Gohir.D12G134900
- Gohir.D12G254000
- Gohir.D13G138200
- Gohir.D13G138300
